Malonyl-CoA biosynthesis in Bizionia paragorgiae

Class: Lipid metabolism. Proteins placed by automatic annotation (unreviewed entries).

Sub-pathway: malonyl-CoA from acetyl-CoA
Step 1 of 1: biotin carboxylase (EC 6.3.4.14). Genes: SAMN04487990_102244 (A0A1H3W5Q2)
  N(6)-biotinyl-L-lysyl-[protein] + hydrogencarbonate + ATP = N(6)-carboxybiotinyl-L-lysyl-[protein] + ADP + phosphate + H(+) [RHEA:13501]
Step 1 of 1: acetyl-CoA carboxytransferase (EC 2.1.3.15). Genes: accD (SAMN04487990_1159, A0A1H4BK31), accA (SAMN04487990_12715, A0A1H4DA01)
  N(6)-carboxybiotinyl-L-lysyl-[protein] + acetyl-CoA = N(6)-biotinyl-L-lysyl-[protein] + malonyl-CoA [RHEA:54728]

Not placed at a step:
Other members. Genes: SAMN04487990_105124 (A0A1H3XQA2)
